Organism: Rattus norvegicus (translated from human by orthology)
Evidence: text mining, prediction, high-throughput screens or automatic expansion of pathway diagrams; not curated as such by hand

Text-mined or predicted regulation:
1. Transcription factors without a cited paper, each regulates transcription of [this gene product]: A0A8I5ZMQ8 [PAZAR, ReMap, DoRothEA confidence B]; A0A8I6GBK7, A6HRJ3, A6K4S7, Atf3, Atf7, Hsf1, Max, Myod1, Nfe2, Nr2f1, Nr3c1, Pknox1, Q6MG87, Smad1, Smad4, Snai2, Tfap2a, Zc3h8, Zfp1007l1, Zfp273l-ps1, Zhx2 [ReMap, DoRothEA confidence D]; A6IHU9, Egr1, Esr1, Fos, Foxa1, Foxp1, Gata2, Spi1 [PAZAR, DoRothEA confidence D]; Hnf4a, Tfap2c [JASPAR, PAZAR, DoRothEA confidence C]; Klf1 [ARACNe-GTEx, HOCOMOCO, ReMap, DoRothEA confidence B]; Znf143 [JASPAR, ReMap, DoRothEA confidence C]

Target: Osbp2
Identifier: A0A8I5ZR95